L-histidine biosynthesis in Cephaloticoccus capnophilus

Class: Amino-acid biosynthesis. Proteins placed by automatic annotation (unreviewed entries).

Sub-pathway: L-histidine from 5-phospho-alpha-D-ribose 1-diphosphate
Step 1 of 9: ATP phosphoribosyltransferase (EC 2.4.2.17). Genes: hisG (AXK12_04315, A0A139SNI0)
  1-(5-phospho-beta-D-ribosyl)-ATP + diphosphate = 5-phospho-alpha-D-ribose 1-diphosphate + ATP [RHEA:18473]
Step 3 of 9: phosphoribosyl-AMP cyclohydrolase (EC 3.5.4.19); phosphoribosyl-ATP diphosphatase (EC 3.6.1.31). Genes: hisI (AXK12_04485, A0A139SNN5)
  1-(5-phospho-beta-D-ribosyl)-5'-AMP + H2O = 1-(5-phospho-beta-D-ribosyl)-5-[(5-phospho-beta-D-ribosylamino)methylideneamino]imidazole-4-carboxamide [RHEA:20049]
  1-(5-phospho-beta-D-ribosyl)-ATP + H2O = 1-(5-phospho-beta-D-ribosyl)-5'-AMP + diphosphate + H(+) [RHEA:22828]
Step 5 of 9: imidazole glycerol-phosphate synthase (EC 4.3.2.10). Genes: hisF (AXK12_04130, A0A139SNI6)
  5-[(5-phospho-1-deoxy-D-ribulos-1-ylimino)methylamino]-1-(5-phospho-beta-D-ribosyl)imidazole-4-carboxamide + L-glutamine = D-erythro-1-(imidazol-4-yl)glycerol 3-phosphate + 5-amino-1-(5-phospho-beta-D-ribosyl)imidazole-4-carboxamide + L-glutamate + H(+) [RHEA:24793]
Step 5 of 9: imidazole glycerol-phosphate synthase (EC 4.3.2.10); glutaminase (EC 3.5.1.2). Genes: hisH (AXK12_07615, A0A139SIH3)
  5-[(5-phospho-1-deoxy-D-ribulos-1-ylimino)methylamino]-1-(5-phospho-beta-D-ribosyl)imidazole-4-carboxamide + L-glutamine = D-erythro-1-(imidazol-4-yl)glycerol 3-phosphate + 5-amino-1-(5-phospho-beta-D-ribosyl)imidazole-4-carboxamide + L-glutamate + H(+) [RHEA:24793]
  L-glutamine + H2O = L-glutamate + NH4(+) [RHEA:15889]
Step 6 of 9: imidazoleglycerol-phosphate dehydratase (EC 4.2.1.19). Genes: hisB (AXK12_07610, A0A139SID0)
  D-erythro-1-(imidazol-4-yl)glycerol 3-phosphate = 3-(imidazol-4-yl)-2-oxopropyl phosphate + H2O [RHEA:11040]
Step 7 of 9: histidinol-phosphate transaminase (EC 2.6.1.9). Genes: hisC (AXK12_07605, A0A139SIH9), hisC (AXK12_02935, A0A139SQB5)
  L-histidinol phosphate + 2-oxoglutarate = 3-(imidazol-4-yl)-2-oxopropyl phosphate + L-glutamate [RHEA:23744]
Step 8 of 9: histidinol-phosphatase (EC 3.1.3.15). Genes: AXK12_05320 (A0A139SLF9)
  L-histidinol phosphate + H2O = L-histidinol + phosphate [RHEA:14465]
